Tetrahydrofolate biosynthesis in Halpernia humi

Class: Cofactor biosynthesis. Proteins placed by automatic annotation (unreviewed entries).

Sub-pathway: 2-amino-4-hydroxy-6-hydroxymethyl-7,8-dihydropteridine diphosphate from 7,8-dihydroneopterin triphosphate
Step 3 of 4: dihydroneopterin aldolase (EC 4.1.2.25). Genes: SAMN05421847_0242 (A0A1H5SRD1)
  7,8-dihydroneopterin = 6-hydroxymethyl-7,8-dihydropterin + glycolaldehyde [RHEA:10540]

Sub-pathway: 7,8-dihydrofolate from 2-amino-4-hydroxy-6-hydroxymethyl-7,8-dihydropteridine diphosphate and 4-aminobenzoate
Step 1 of 2: dihydropteroate synthase (EC 2.5.1.15). Genes: SAMN05421847_0257 (A0A1H5SUU7)
  (7,8-dihydropterin-6-yl)methyl diphosphate + 4-aminobenzoate = 7,8-dihydropteroate + diphosphate [RHEA:19949]

Sub-pathway: 5,6,7,8-tetrahydrofolate from 7,8-dihydrofolate
Step 1 of 1: dihydrofolate reductase (EC 1.5.1.3). Genes: SAMN05421847_2450 (A0A1H6AIP2)
  (6S)-5,6,7,8-tetrahydrofolate + NADP(+) = 7,8-dihydrofolate + NADPH + H(+) [RHEA:15009]

Not placed at a step:
Other members. Genes: SAMN05421847_1457 (A0A1H5X7J8)
